Molybdopterin biosynthesis in Blautia hydrogenotrophica DSM 10507

Class: Cofactor biosynthesis. Proteins placed by automatic annotation (unreviewed entries).

Member: molybdopterin molybdotransferase (EC 2.10.1.1). Genes: RUMHYD_00605 (C0CIE1), RUMHYD_00606 (C0CIE2)
  adenylyl-molybdopterin + molybdate = Mo-molybdopterin + AMP + H(+) [RHEA:35047]
Member: cyclic pyranopterin monophosphate synthase (EC 4.6.1.17). Genes: moaC (RUMHYD_00614, C0CIF0)
  (8S)-3',8-cyclo-7,8-dihydroguanosine 5'-triphosphate = cyclic pyranopterin phosphate + diphosphate [RHEA:49580]
Other members. Genes: RUMHYD_00612 (C0CIE8)
